Myo-inositol biosynthesis in Chelonia mydas

Class: Polyol metabolism. Proteins placed by automatic annotation (unreviewed entries).

Sub-pathway: myo-inositol from D-glucose 6-phosphate
Step 1 of 2: inositol-3-phosphate synthase (EC 5.5.1.4). Genes: UY3_18720 (M7AWC6)
  D-glucose 6-phosphate = 1D-myo-inositol 3-phosphate [RHEA:10716]
Step 2 of 2: inositol-phosphate phosphatase (EC 3.1.3.25). Genes: UY3_09419 (M7BCY8)
  a myo-inositol phosphate + H2O = myo-inositol + phosphate [RHEA:24056]
Step 2 of 2: inositol-phosphate phosphatase (EC 3.1.3.25); D-galactose 1-phosphate phosphatase (EC 3.1.3.94). Genes: UY3_00458 (M7BWU0)
  a myo-inositol phosphate + H2O = myo-inositol + phosphate [RHEA:24056]
  1D-myo-inositol 6-phosphate + H2O = myo-inositol + phosphate [RHEA:44160]
  alpha-D-glucose 1-phosphate + H2O = D-glucose + phosphate [RHEA:19933]
  glycerol 2-phosphate + H2O = glycerol + phosphate [RHEA:13105]
  1D-myo-inositol 4-phosphate + H2O = myo-inositol + phosphate [RHEA:30735]
  1D-myo-inositol 1-phosphate + H2O = myo-inositol + phosphate [RHEA:27670]
  adenosine 2'-phosphate + H2O = adenosine + phosphate [RHEA:37343]
  1D-myo-inositol 3-phosphate + H2O = myo-inositol + phosphate [RHEA:30739]
  1D-myo-inositol 2-phosphate + H2O = myo-inositol + phosphate [RHEA:44152]
  1D-myo-inositol 5-phosphate + H2O = myo-inositol + phosphate [RHEA:44156]
  alpha-D-galactose 1-phosphate + H2O = D-galactose + phosphate [RHEA:29315]
  beta-D-fructose 1-phosphate + H2O = D-fructose + phosphate [RHEA:35603]
  scyllo-inositol 1-phosphate + H2O = scyllo-inositol + phosphate [RHEA:82131]
  D-glucose 6-phosphate + H2O = D-glucose + phosphate [RHEA:16689]
